Schaalia sp. HMT-877 F0543
==========================

Carbohydrate-active enzymes of this genome, by CAZy family (locus or protein name [GenBank protein]).
Taxonomy ID: 3059029
Lineage: cellular organisms; Bacteria; Bacillati; Actinomycetota; Actinomycetes; Actinomycetales; Actinomycetaceae; Schaalia; unclassified Schaalia
Glycoside Hydrolases (GH) in 30 proteins; GlycosylTransferases (GT) in 32 proteins; Carbohydrate Esterases (CE) in 1 proteins; Carbohydrate-Binding Modules (CBM) in 6 proteins

GH2
  QU668_07680 [WLD79420.1]
  QU668_09430 [WLD79748.1]
  QU668_05380 [WLD81162.1]
GH3
  QU668_09650 [WLD79790.1]
  QU668_04735 [WLD81046.1]
GH4
  QU668_09965 [WLD79848.1]
GH13
  QU668_08135 (TreC) [WLD79501.1]
  QU668_01295 [WLD80409.1]
  QU668_06415 [WLD79195.1]
  QU668_07805 [WLD79441.1]
  QU668_04515 [WLD81008.1]
  QU668_08625 (fragment) [WLD81343.1]
GH16
  QU668_03615 [WLD80836.1]
GH23
  QU668_00655 [WLD80296.1]
GH29
  QU668_10260 [WLD79901.1]
  QU668_11530 [WLD80139.1]
  QU668_09410 [WLD79744.1]
GH29+CBM47
  QU668_06865 [WLD79269.1]
GH32
  QU668_02285 [WLD80587.1]
GH33
  QU668_09450 [WLD81347.1]
GH36
  QU668_01840 [WLD80512.1]
GH77
  QU668_04720 (MalQ) [WLD81043.1]
GH111
  QU668_09405 [WLD79743.1]
GHnc
  QU668_09040 [WLD79674.1]
  QU668_03630 [WLD80839.1]
  QU668_02715 [WLD80667.1]
GT1
  QU668_09275 [WLD79718.1]
  QU668_03295 [WLD80776.1]
GT2
  QU668_08970 [WLD79661.1]
  QU668_08415 [WLD79553.1]
  QU668_08960 [WLD79659.1]
  QU668_11250 [WLD80083.1]
  QU668_05815 [WLD81244.1]
  QU668_03075 (fragment) [WLD80734.1]
  QU668_04745 [WLD81048.1]
  QU668_03140 [WLD80747.1]
  QU668_03650 [WLD80843.1]
  QU668_03125 [WLD80744.1]
GT4
  QU668_07330 [WLD79358.1]
  QU668_06340 (GlgA) [WLD79180.1]
  QU668_08395 [WLD79549.1]
  QU668_06370 [WLD79186.1]
  QU668_10405 [WLD79929.1]
  QU668_08380 [WLD79546.1]
  QU668_03305 [WLD80778.1]
  QU668_03625 [WLD80838.1]
  QU668_03300 [WLD80777.1]
  QU668_03030 [WLD80726.1]
  QU668_03070 [WLD80733.1]
  QU668_03065 [WLD80732.1]
GT26
  QU668_08930 [WLD79653.1]
GT28
  QU668_07055 [WLD79305.1]
GT35
  QU668_02845 [WLD80691.1]
GT51
  QU668_11125 [WLD80060.1]
  QU668_00090 [WLD80191.1]
GT119
  QU668_07060 [WLD79306.1]
  QU668_00445 [WLD80254.1]
GTnc
  QU668_03155 [WLD80750.1]
CE9
  QU668_04480 [WLD81003.1]
CBM48+GH13
  QU668_07910 (PulA) [WLD79460.1]
  QU668_06450 (GlgX) [WLD79197.1]
  QU668_04525 (GlgX) [WLD81010.1]
  QU668_04510 (GlgB) [WLD81007.1]
CBM50
  QU668_03245 [WLD80766.1]